One subsystem of EMBL GEMs Acidithiobacillus caldus ATCC 51756, a genome-scale metabolic model of Acidithiobacillus caldus ATCC 51756: 5 reactions and 4 genes.
The model file names no subsystems; reactions are grouped by the subsystem or pathway that their identifiers have in BiGG, VMH, KEGG or MetaCyc, so a group may be only a fragment of its pathway.

1. Dihydroxy acid dehydratase  2 3 dihydroxy 3 methylpentanoate
   (R)-2,3-Dihydroxy-3-methylpentanoate => H2O + R 2 Oxo 3 methylpentanoate  (cytosol)
   Genes: WP_004871034.1

2. Isoleucine dehydrogenase, EC 1.4.1.20, 1.4.1.9
   H2O + L-Isoleucine + NAD+ <=> H+ + NADH + Ammonium + R 2 Oxo 3 methylpentanoate  (cytosol)

3. 2 3 diketo 5 methylthiopentyl 1 phosphate enolase, EC 3.1.3.77, 5.3.2.5
   2,3-diketo-5-methylthio-1-phosphopentane <=> H+ + 2 hydroxy 3 keto 5 methylthiopentenyl 1 phosphate  (cytosol)
   Genes: WP_004868702.1

4. 2 hydroxy 3 keto 5 methylthiopentenyl 1 phosphate phophatase
   H2O + 2 hydroxy 3 keto 5 methylthiopentenyl 1 phosphate => H+ + Phosphate + 1 2 dihydroxy 3 keto 5 methylthiopentene  (cytosol)
   Genes: WP_004868700.1

5. Histidinol phosphate transaminase, EC 2.6.1.9
   L-Glutamate + 3-(Imidazol-4-yl)-2-oxopropyl phosphate => 2-Oxoglutarate + H+ + L-Histidinol phosphate  (cytosol)
   Genes: WP_004871801.1

Genes: WP_004871034.1, WP_004868702.1, WP_004868700.1, WP_004871801.1

Subsystem: Amino acids and related molecules